A KEGG organism pathway
Organism: Roseitalea porphyridii (Prokaryotes > Bacteria > Alphaproteobacteria > Roseitalea)
The steps and any description are KEGG's general ones. This genome's genes are matched to them by orthology.

[Reactions]
L-Glutamate => L-Glutamyl 5-phosphate. ATP + L-Glutamate <=> ADP + L-Glutamyl 5-phosphate (R00239, EC 2.7.2.11). Catalysed by glutamate 5-kinase: E0E05_16475.
L-Glutamyl 5-phosphate => L-Glutamate 5-semialdehyde. L-Glutamate 5-semialdehyde + Orthophosphate + NADP+ <=> L-Glutamyl 5-phosphate + NADPH + H+ (R03313, EC 1.2.1.41). Catalysed by glutamate-5-semialdehyde dehydrogenase: E0E05_16480.

The pathway described above: Carbapenem biosynthesis - Roseitalea porphyridii
KEGG pathway rpod00332
Class: Metabolism > Biosynthesis of other secondary metabolites
